A KEGG organism pathway
Organism: Burkholderia mallei NCTC 10247 (Prokaryotes > Bacteria > Betaproteobacteria > Burkholderia)
The steps and any description are KEGG's general ones. This genome's genes are matched to them by orthology.

Reaction sequence 1
1) Acetyl-CoA <=> Acetyl phosphate. Acetyl-CoA + Orthophosphate <=> CoA + Acetyl phosphate (R00230, EC 2.3.1.8). Catalysed by phosphate acetyltransferase: BM44_3549.
2) Acetyl phosphate <=> Acetate. ATP + Acetate <=> ADP + Acetyl phosphate (R00315, EC 2.7.2.1). Catalysed by acetate kinase: ackA (BM44_3550).

Reaction sequence 2 (genes listed for only part of it)
1) Acetyl-CoA => Pyruvate. Reaction R01196 or R10866. No gene is listed for this step.
2) Pyruvate => Phosphoenolpyruvate. ATP + Pyruvate + H2O <=> AMP + Phosphoenolpyruvate + Orthophosphate (R00199, EC 2.7.9.2). Catalysed by pyruvate, water dikinase: ppsA (BM44_1818).
3) Phosphoenolpyruvate => Oxaloacetate. Orthophosphate + Oxaloacetate <=> H2O + Phosphoenolpyruvate + CO2 (R00345, EC 4.1.1.31). Catalysed by phosphoenolpyruvate carboxylase: BM44_1573.
4) Oxaloacetate => (S)-Malate. (S)-Malate + NAD+ <=> Oxaloacetate + NADH + H+ (R00342, EC 1.1.1.37). Catalysed by malate dehydrogenase: mdh (BM44_3263).
5) (S)-Malate <=> Fumarate. (S)-Malate <=> Fumarate + H2O (R01082, EC 4.2.1.2). Catalysed by fumarate hydratase, class I: BM44_3945; fumarate hydratase, class II: fumC (BM44_2735).
6) Fumarate <=> Succinate. Quinone + Succinate <=> Hydroquinone + Fumarate (R02164, EC 1.3.5.1). Catalysed by succinate dehydrogenase flavoprotein subunit: sdhA (BM44_3259); succinate dehydrogenase iron-sulfur subunit: BM44_3258, BM44_3757; succinate dehydrogenase cytochrome b subunit: sdhC (BM44_3261); succinate dehydrogenase membrane anchor subunit: sdhD (BM44_3260).
7) Succinate => Succinyl-CoA. ATP + Succinate + CoA <=> ADP + Orthophosphate + Succinyl-CoA (R00405, EC 6.2.1.5). Catalysed by succinyl-CoA synthetase alpha subunit: sucD (BM44_2955); succinyl-CoA synthetase beta subunit: sucC (BM44_2954).
8) Succinyl-CoA => 2-Oxoglutarate. Reaction R01197. No gene is listed for this step.
9) 2-Oxoglutarate => Isocitrate. Isocitrate + NADP+ <=> 2-Oxoglutarate + CO2 + NADPH + H+ (R00267, EC 1.1.1.42). Catalysed by isocitrate dehydrogenase: icd (BM44_2845).
10) Isocitrate => cis-Aconitate. Isocitrate <=> cis-Aconitate + H2O (R01900, EC 4.2.1.3). Catalysed by aconitate hydratase: acnA (BM44_3267).
11) cis-Aconitate => Citrate. Citrate <=> cis-Aconitate + H2O (R01325, EC 4.2.1.3). Catalysed by aconitate hydratase: acnA.
12) Citrate => (3S)-Citryl-CoA. Reaction R01322. No gene is listed for this step.
13) (3S)-Citryl-CoA => Oxaloacetate + Acetyl-CoA. Reaction R00354. No gene is listed for this step.

Further reactions
* Acetyl-CoA => Malonyl-CoA. ATP + Acetyl-CoA + HCO3- <=> ADP + Orthophosphate + Malonyl-CoA (R00742, EC 6.4.1.2). Catalysed by acetyl-CoA carboxylase, biotin carboxylase subunit: accC (BM44_3861), accC (BM44_87); acetyl-CoA carboxylase carboxyl transferase subunit alpha: accA (BM44_1711); acetyl-CoA carboxylase carboxyl transferase subunit beta: accD (BM44_3231); acetyl-CoA carboxylase biotin carboxyl carrier protein: BM44_3862, accB (BM44_86).
* Acetoacetyl-CoA => Acetyl-CoA. 2 Acetyl-CoA <=> CoA + Acetoacetyl-CoA (R00238, EC 2.3.1.16, 2.3.1.9). Catalysed by acetyl-CoA C-acetyltransferase: BM44_2012, BM44_2017, BM44_601, BM44_977, BM44_1906.
* 10-Formyltetrahydrofolate => 5,10-Methenyltetrahydrofolate. 5,10-Methenyltetrahydrofolate + H2O <=> 10-Formyltetrahydrofolate + H+ (R01655, EC 3.5.4.9). Catalysed by methylenetetrahydrofolate dehydrogenase (NADP+) / methenyltetrahydrofolate cyclohydrolase: BM44_1646.
* 5,10-Methenyltetrahydrofolate => 5,10-Methylenetetrahydrofolate. 5,10-Methylenetetrahydrofolate + NADP+ <=> 5,10-Methenyltetrahydrofolate + NADPH (R01220, EC 1.5.1.5). Catalysed by methylenetetrahydrofolate dehydrogenase (NADP+) / methenyltetrahydrofolate cyclohydrolase: BM44_1646.
* 5,10-Methylenetetrahydrofolate => 5-Methyltetrahydrofolate. 5-Methyltetrahydrofolate + NAD+ <=> 5,10-Methylenetetrahydrofolate + NADH + H+ (R07168, EC 1.5.1.54). Catalysed by methylenetetrahydrofolate reductase (NADH): metF (BM44_225).
* Acetate => Acetyl-CoA. ATP + Acetate + CoA <=> AMP + Diphosphate + Acetyl-CoA (R00235, EC 6.2.1.1). Catalysed by acetyl-CoA synthetase: BM44_2433, acs (BM44_3949).

Name of this pathway: Carbon fixation pathways in prokaryotes - Burkholderia mallei NCTC 10247
KEGG pathway bmaz00720
Class: Metabolism > Energy metabolism

Modules complete in this genome
* Phosphate acetyltransferase-acetate kinase pathway, acetyl-CoA => acetate (M00579)
